Organism: Aspergillus ruber CBS 135680. Proteins placed by automatic annotation (unreviewed entries).

Sub-pathway: L-cysteine from L-homocysteine and L-serine
Step 1 of 2: cystathionine beta-synthase (EC 4.2.1.22). Genes: EURHEDRAFT_513890 (A0A017SLZ5)
  L-homocysteine + L-serine = L,L-cystathionine + H2O [RHEA:10112]

Pathway: L-cysteine biosynthesis (amino-acid biosynthesis) in Aspergillus ruber CBS 135680.
